L-methionine biosynthesis via salvage pathway in Plenodomus tracheiphilus IPT5

Class: Amino-acid biosynthesis. Proteins placed by automatic annotation (unreviewed entries).

Sub-pathway: S-methyl-5-thio-alpha-D-ribose 1-phosphate from S-methyl-5'-thioadenosine (phosphorylase route)
Step 1 of 1: S-methyl-5'-thioadenosine phosphorylase (EC 2.4.2.28). Genes: T440DRAFT_426613 (A0A6A7B2K4)
  S-methyl-5'-thioadenosine + phosphate = 5-(methylsulfanyl)-alpha-D-ribose 1-phosphate + adenine [RHEA:11852]

Sub-pathway: L-methionine from S-methyl-5-thio-alpha-D-ribose 1-phosphate
Step 1 of 6: S-methyl-5-thioribose-1-phosphate isomerase (EC 5.3.1.23). Genes: MRI1 (T440DRAFT_464814, A0A6A7BHE3)
  5-(methylsulfanyl)-alpha-D-ribose 1-phosphate = 5-(methylsulfanyl)-D-ribulose 1-phosphate [RHEA:19989]
Step 2 of 6: methylthioribulose 1-phosphate dehydratase (EC 4.2.1.109). Genes: MDE1 (T440DRAFT_530265, A0A6A7B9A9)
  5-(methylsulfanyl)-D-ribulose 1-phosphate = 5-methylsulfanyl-2,3-dioxopentyl phosphate + H2O [RHEA:15549]
Step 5 of 6: acireductone dioxygenase (Fe(2+)-requiring) (EC 1.13.11.54); acireductone dioxygenase (Ni(2+)-requiring) (EC 1.13.11.53). Genes: ADI1 (T440DRAFT_417386, A0A6A7BIV2)
  1,2-dihydroxy-5-(methylsulfanyl)pent-1-en-3-one + O2 = 4-methylsulfanyl-2-oxobutanoate + formate + 2 H(+) [RHEA:24504]
  1,2-dihydroxy-5-(methylsulfanyl)pent-1-en-3-one + O2 = 3-(methylsulfanyl)propanoate + CO + formate + 2 H(+) [RHEA:14161]
